Arginine biosynthesis - Ruminococcus lactaris
KEGG pathway rlr00220
Organism: Ruminococcus lactaris (Prokaryotes > Bacteria > Clostridia > Mediterraneibacter)
Projected from a reference pathway through KEGG orthologs, so not all of it need apply to this organism.
Class: Metabolism > Amino acid metabolism

Ornithine biosynthesis, glutamate => ornithine (module M00028, complete in this genome)
(1) L-Glutamate => N-Acetyl-L-glutamate. Acetyl-CoA + L-Glutamate <=> CoA + N-Acetyl-L-glutamate (R00259, EC 2.3.1.1). Catalysed by glutamate N-acetyltransferase / amino-acid N-acetyltransferase: argJ (NQ541_04020); N-acetylglutamate synthase: NQ541_04015.
(2) N-Acetyl-L-glutamate => N-Acetyl-L-glutamate 5-phosphate. ATP + N-Acetyl-L-glutamate <=> ADP + N-Acetyl-L-glutamate 5-phosphate (R02649, EC 2.7.2.8). Catalysed by acetylglutamate kinase: argB (NQ541_04025).
(3) N-Acetyl-L-glutamate 5-phosphate => N-Acetyl-L-glutamate 5-semialdehyde. N-Acetyl-L-glutamate 5-semialdehyde + Orthophosphate + NADP+ <=> N-Acetyl-L-glutamate 5-phosphate + NADPH + H+ (R03443, EC 1.2.1.38). Catalysed by N-acetyl-gamma-glutamyl-phosphate reductase: argC (NQ541_04010).
(4) N-Acetyl-L-glutamate 5-semialdehyde => N-Acetylornithine. N-Acetylornithine + 2-Oxoglutarate <=> N-Acetyl-L-glutamate 5-semialdehyde + L-Glutamate (R02283, EC 2.6.1.11). Catalysed by acetylornithine/N-succinyldiaminopimelate aminotransferase: NQ541_04030.
(5) N-Acetylornithine <=> L-Ornithine. N-Acetylornithine + L-Glutamate <=> L-Ornithine + N-Acetyl-L-glutamate (R02282, EC 2.3.1.35). Catalysed by glutamate N-acetyltransferase / amino-acid N-acetyltransferase: argJ.

Arginine biosynthesis, glutamate => acetylcitrulline => arginine (module M00845, partly present)
(1) L-Glutamate => N-Acetyl-L-glutamate. Reaction R00259 (argJ, NQ541_04015), as in step 1 of module M00028.
(2) N-Acetyl-L-glutamate => N-Acetyl-L-glutamate 5-phosphate. Reaction R02649 (argB), as in step 2 of module M00028.
(3) N-Acetyl-L-glutamate 5-phosphate => N-Acetyl-L-glutamate 5-semialdehyde. Reaction R03443 (argC), as in step 3 of module M00028.
(4) N-Acetyl-L-glutamate 5-semialdehyde => N-Acetylornithine. Reaction R02283 (NQ541_04030), as in step 4 of module M00028.
(5) N-Acetylornithine + Carbamoyl phosphate => N-Acetyl-L-citrulline. Reaction R07245. No gene is listed for this step.
(6) N-Acetyl-L-citrulline => L-Citrulline. Reaction R09107. No gene is listed for this step.
(7) L-Citrulline + L-Aspartate => N-(L-Arginino)succinate. ATP + L-Citrulline + L-Aspartate <=> AMP + Diphosphate + N-(L-Arginino)succinate (R01954, EC 6.3.4.5). Catalysed by argininosuccinate synthase: NQ541_03980.
(8) N-(L-Arginino)succinate => L-Arginine + Fumarate. N-(L-Arginino)succinate <=> Fumarate + L-Arginine (R01086, EC 4.3.2.1). Catalysed by argininosuccinate lyase: argH (NQ541_03560).

Ornithine-ammonia cycle (module M00978, partly present)
(1) Ammonia => L-Glutamine. ATP + L-Glutamate + Ammonia <=> ADP + Orthophosphate + L-Glutamine (R00253, EC 6.3.1.2). Catalysed by glutamine synthetase: NQ541_01345, NQ541_01670.
(2) L-Glutamine => Carbamoyl phosphate. 2 ATP + L-Glutamine + HCO3- + H2O <=> 2 ADP + Orthophosphate + L-Glutamate + Carbamoyl phosphate (R00575, EC 6.3.5.5). Catalysed by carbamoyl-phosphate synthase large subunit: carB (NQ541_08430); carbamoyl-phosphate synthase small subunit: NQ541_08435.
(3) Carbamoyl phosphate => L-Citrulline. Reaction R01398. No gene is listed for this step.
(4) L-Citrulline => N-(L-Arginino)succinate. Reaction R01954 (NQ541_03980), as in step 7 of module M00845.
(5) N-(L-Arginino)succinate => L-Arginine. Reaction R01086 (argH), as in step 8 of module M00845.
(6) L-Arginine => CO2 + Ammonia. Reaction R13308. No gene is listed for this step.

Further reactions
Ammonia <=> Carbamoyl phosphate. ATP + Ammonia + HCO3- <=> ADP + Carbamoyl phosphate + H2O (R00150, EC 2.7.2.2). Catalysed by carbamate kinase: NQ541_01620.
L-Glutamate <=> Ammonia. L-Glutamate + NADP+ + H2O <=> 2-Oxoglutarate + Ammonia + NADPH + H+ (R00248, EC 1.4.1.4). Catalysed by glutamate dehydrogenase (NADP+): gdhA (NQ541_05205).
L-Glutamine => Ammonia. L-Glutamine + H2O <=> L-Glutamate + Ammonia (R00256, EC 6.3.5.5). Catalysed by carbamoyl-phosphate synthase large subunit: carB; carbamoyl-phosphate synthase small subunit: NQ541_08435.
2-Oxoglutarate => L-Glutamate. L-Alanine + 2-Oxoglutarate <=> Pyruvate + L-Glutamate (R00258, EC 2.6.1.2). Catalysed by alanine-synthesizing transaminase: NQ541_05250.
2-Oxoglutarate => L-Glutamate. L-Aspartate + 2-Oxoglutarate <=> Oxaloacetate + L-Glutamate (R00355, EC 2.6.1.1). Catalysed by aspartate aminotransferase: NQ541_04365.

Modules complete in this genome
Ornithine biosynthesis, glutamate => ornithine (M00028)
